Organism: Amycolatopsis rhizosphaerae. Proteins placed by automatic annotation (unreviewed entries).

Member: enoyl-[acyl-carrier-protein] reductase (NADH) (EC 1.3.1.9). Genes: fabI (FNH05_19045, A0A558CFF1)
  a 2,3-saturated acyl-[ACP] + NAD(+) = a (2E)-enoyl-[ACP] + NADH + H(+) [RHEA:10240]

Pathway: mycolic acid biosynthesis (lipid metabolism) in Amycolatopsis rhizosphaerae.
